(R)-mevalonate degradation in Pseudomonas taiwanensis

Class: Metabolic intermediate metabolism. Proteins placed by automatic annotation (unreviewed entries).

Sub-pathway: (S)-3-hydroxy-3-methylglutaryl-CoA from (R)-mevalonate
Step 1 of 1: hydroxymethylglutaryl-CoA reductase (EC 1.1.1.88). Genes: ICN73_21890 (A0A7L9GDY6)
  (R)-mevalonate + 2 NAD(+) + CoA = (3S)-3-hydroxy-3-methylglutaryl-CoA + 2 NADH + 2 H(+) [RHEA:14833]
